Pathway: Phenylalanine, tyrosine and tryptophan biosynthesis - Neobacillus drentensis
KEGG pathway ndt00400
Organism: Neobacillus drentensis (Prokaryotes > Bacteria > Bacilli > Neobacillus)
Derived from the reference map by orthology, which does not show that the pathway is active here.
Class: Metabolism > Amino acid metabolism

Shikimate pathway, phosphoenolpyruvate + erythrose-4P => chorismate (module M00022, complete in this genome)
(1) Phosphoenolpyruvate + D-Erythrose 4-phosphate => 2-Dehydro-3-deoxy-D-arabino-heptonate 7-phosphate. Phosphoenolpyruvate + D-Erythrose 4-phosphate + H2O <=> 2-Dehydro-3-deoxy-D-arabino-heptonate 7-phosphate + Orthophosphate (R01826, EC 2.5.1.54). Catalysed by 3-deoxy-7-phosphoheptulonate synthase / chorismate mutase: L1999_23325.
(2) 2-Dehydro-3-deoxy-D-arabino-heptonate 7-phosphate => 3-Dehydroquinate. 2-Dehydro-3-deoxy-D-arabino-heptonate 7-phosphate <=> 3-Dehydroquinate + Orthophosphate (R03083, EC 4.2.3.4). Catalysed by 3-dehydroquinate synthase: aroB (L1999_20575).
(3) 3-Dehydroquinate <=> 3-Dehydroshikimate. 3-Dehydroquinate <=> 3-Dehydroshikimate + H2O (R03084, EC 4.2.1.10). Catalysed by 3-dehydroquinate dehydratase I: aroD (L1999_05065).
(4) 3-Dehydroshikimate <=> Shikimate. Shikimate + NADP+ <=> 3-Dehydroshikimate + NADPH + H+ (R02413, EC 1.1.1.25). Catalysed by shikimate dehydrogenase: aroE (L1999_22045).
(5) Shikimate => Shikimate 3-phosphate. ATP + Shikimate <=> ADP + Shikimate 3-phosphate (R02412, EC 2.7.1.71). Catalysed by shikimate kinase: L1999_05060.
(6) Shikimate 3-phosphate <=> 5-O-(1-Carboxyvinyl)-3-phosphoshikimate. Phosphoenolpyruvate + Shikimate 3-phosphate <=> Orthophosphate + 5-O-(1-Carboxyvinyl)-3-phosphoshikimate (R03460, EC 2.5.1.19). Catalysed by 3-phosphoshikimate 1-carboxyvinyltransferase: aroA (L1999_20555).
(7) 5-O-(1-Carboxyvinyl)-3-phosphoshikimate => Chorismate. 5-O-(1-Carboxyvinyl)-3-phosphoshikimate <=> Chorismate + Orthophosphate (R01714, EC 4.2.3.5). Catalysed by chorismate synthase: aroC (L1999_20580).

Tryptophan biosynthesis, chorismate => tryptophan (module M00023, partly present)
(1) Chorismate => Anthranilate. Chorismate + Ammonia <=> Anthranilate + Pyruvate + H2O (R00985, EC 4.1.3.27). Catalysed by anthranilate synthase component I: trpE (L1999_19475); anthranilate synthase component II: L1999_19470. Alternatively: Chorismate + L-Glutamine <=> Anthranilate + Pyruvate + L-Glutamate (R00986, EC 4.1.3.27). Catalysed by anthranilate synthase component I: trpE; anthranilate synthase component II: L1999_19470.
(2) Anthranilate <=> N-(5-Phospho-D-ribosyl)anthranilate. N-(5-Phospho-D-ribosyl)anthranilate + Diphosphate <=> Anthranilate + 5-Phospho-alpha-D-ribose 1-diphosphate (R01073, EC 2.4.2.18). Catalysed by anthranilate phosphoribosyltransferase: trpD (L1999_19465).
(3) N-(5-Phospho-D-ribosyl)anthranilate <=> 1-(2-Carboxyphenylamino)-1-deoxy-D-ribulose 5-phosphate. Reaction R03509. No gene is listed for this step.
(4) 1-(2-Carboxyphenylamino)-1-deoxy-D-ribulose 5-phosphate <=> Indoleglycerol phosphate. 1-(2-Carboxyphenylamino)-1-deoxy-D-ribulose 5-phosphate <=> Indoleglycerol phosphate + CO2 + H2O (R03508, EC 4.1.1.48). Catalysed by indole-3-glycerol phosphate synthase: trpC (L1999_19460).
(5) Indoleglycerol phosphate <=> L-Tryptophan. L-Serine + Indoleglycerol phosphate <=> L-Tryptophan + D-Glyceraldehyde 3-phosphate + H2O (R02722, EC 4.2.1.20). Catalysed by tryptophan synthase alpha chain: trpA (L1999_19445); tryptophan synthase beta chain: trpB (L1999_19450), trpB (L1999_03265).

Phenylalanine biosynthesis, chorismate => phenylpyruvate => phenylalanine (module M00024, partly present)
(1) Chorismate <=> Prephenate (R01715, EC 5.4.99.5). Catalysed by chorismate mutase: aroH (L1999_20570); chorismate mutase: L1999_22400; 3-deoxy-7-phosphoheptulonate synthase / chorismate mutase: L1999_23325.
(2) Prephenate => Phenylpyruvate. Prephenate <=> Phenylpyruvate + H2O + CO2 (R01373, EC 4.2.1.51). Catalysed by prephenate dehydratase: pheA (L1999_22395).
(3) Phenylpyruvate <=> L-Phenylalanine. L-Phenylalanine + 2-Oxoglutarate <=> Phenylpyruvate + L-Glutamate (R00694, EC 2.6.1.1, 2.6.1.9). Catalysed by aspartate aminotransferase: L1999_20430; histidinol-phosphate aminotransferase: hisC (L1999_20565).

Tyrosine biosynthesis, chorismate => HPP => tyrosine (module M00025, partly present)
(1) Chorismate <=> Prephenate. Reaction R01715 (aroH, L1999_22400, L1999_23325), as in step 1 of module M00024.
(2) Prephenate <=> 3-(4-Hydroxyphenyl)pyruvate. Prephenate + NAD+ <=> 3-(4-Hydroxyphenyl)pyruvate + CO2 + NADH + H+ (R01728, EC 1.3.1.12). Catalysed by prephenate dehydrogenase: L1999_20560.
(3) 3-(4-Hydroxyphenyl)pyruvate <=> L-Tyrosine. L-Tyrosine + 2-Oxoglutarate <=> 3-(4-Hydroxyphenyl)pyruvate + L-Glutamate (R00734, EC 2.6.1.1, 2.6.1.9). Catalysed by aspartate aminotransferase: L1999_20430; histidinol-phosphate aminotransferase: hisC.

Further reactions
L-Arogenate => L-Phenylalanine. L-Arogenate <=> L-Phenylalanine + H2O + CO2 (R00691, EC 4.2.1.51). Catalysed by prephenate dehydratase: pheA.
Indoleglycerol phosphate <=> Indole. Indoleglycerol phosphate <=> Indole + D-Glyceraldehyde 3-phosphate (R02340, EC 4.2.1.20). Catalysed by tryptophan synthase alpha chain: trpA; tryptophan synthase beta chain: trpB.
Indole => L-Tryptophan. L-Serine + Indole <=> L-Tryptophan + H2O (R00674, EC 4.2.1.20). Catalysed by tryptophan synthase alpha chain: trpA; tryptophan synthase beta chain: trpB.

Modules complete in this genome
Shikimate pathway, phosphoenolpyruvate + erythrose-4P => chorismate (M00022)
